CTP biosynthesis via de novo pathway in Pseudonocardia hydrocarbonoxydans

Class: Pyrimidine metabolism. Proteins placed by automatic annotation (unreviewed entries).

Sub-pathway: UDP from UMP (UMPK route)
Step 1 of 1: UMP kinase (EC 2.7.4.22). Genes: pyrH (PHY01_32480, A0A4Y3WQ64)
  UMP + ATP = UDP + ADP [RHEA:24400]

Sub-pathway: CTP from UDP
Step 2 of 2: CTP synthase (glutamine hydrolyzing) (EC 6.3.4.2). Genes: pyrG (PHY01_37310, A0A4Y3WSE5)
  UTP + L-glutamine + ATP + H2O = CTP + L-glutamate + ADP + phosphate + 2 H(+) [RHEA:26426]
  L-glutamine + H2O = L-glutamate + NH4(+) [RHEA:15889]
  UTP + NH4(+) + ATP = CTP + ADP + phosphate + 2 H(+) [RHEA:16597]
